Organism: Tolypothrix bouteillei VB521301. Proteins placed by automatic annotation (unreviewed entries).

Sub-pathway: isocitrate from oxaloacetate
Step 1 of 2: citrate synthase (unknown stereospecificity) (EC 2.3.3.16); citrate (Si)-synthase (EC 2.3.3.1). Genes: DA73_0400022125 (A0A0C1NEA6)
  oxaloacetate + acetyl-CoA + H2O = citrate + CoA + H(+) [RHEA:16845]
Step 2 of 2: aconitate hydratase (EC 4.2.1.3); 2-methylisocitrate dehydratase (EC 4.2.1.99). Genes: acnB (DA73_0400006255, A0A0C1RA22)
  citrate = D-threo-isocitrate [RHEA:10336]
  (2S,3R)-3-hydroxybutane-1,2,3-tricarboxylate = 2-methyl-cis-aconitate + H2O [RHEA:17941]

Pathway: tricarboxylic acid cycle (carbohydrate metabolism) in Tolypothrix bouteillei VB521301.
